NADH dehydrogenase in Sutterella megalosphaeroides 6FBBBH3

Genome GCF_003609995.1 (Betaproteobacteria); 2 of 15 orthologous groups present.

- NuoI, Formate hydrogenlyase subunit 6/NADH:ubiquinone oxidoreductase 23 kD subunit (chain I) (COG1143; EC 7.1.1.2): S6FBBBH3_RS04085 (WP_120176540.1, 250 aa)
  a ubiquinone + NADH + 5 H(+)(in) = a ubiquinol + NAD(+) + 4 H(+)(out)
- NuoF, NADH:ubiquinone oxidoreductase, NADH-binding 51 kD subunit (chain F) (COG1894; EC 7.1.1.2): S6FBBBH3_RS08490 (WP_120177335.1, 671 aa)
  a ubiquinone + NADH + 5 H(+)(in) = a ubiquinol + NAD(+) + 4 H(+)(out)
Not found in this genome: NuoB (COG0377), NuoD (COG0649), NuoK (COG0713), NuoA (COG0838), NuoJ (COG0839), NuoC (COG0852), NuoH (COG1005), NuoN (COG1007), NuoM (COG1008), NuoL (COG1009), NuoG (COG1034), NuoE (COG1905), NDUFA12 (COG3761)
